# RAC-alpha serine/threonine-protein kinase with phosphorylation  (RAC-alpha serine/threonine-protein kinase, Akt1, UniProt P47196)

Organism: Rattus norvegicus
EC: 2.7.11.1

## Function
AKT1 is one of 3 closely related serine/threonine-protein kinases (AKT1, AKT2 and AKT3) called the AKT kinase, and which regulate many processes including metabolism, proliferation, cell survival, growth and angiogenesis. This is mediated through serine and/or threonine phosphorylation of a range of downstream substrates. Over 100 substrate candidates have been reported so far, but for most of them, no isoform specificity has been reported. AKT is responsible of the regulation of glucose uptake by mediating insulin-induced translocation of the SLC2A4/GLUT4 glucose transporter to the cell surface. Phosphorylation of PTPN1 at 'Ser-50' negatively modulates its phosphatase activity preventing dephosphorylation of the insulin receptor and the attenuation of insulin signaling. Phosphorylation of TBC1D4 triggers the binding of this effector to inhibitory 14-3-3 proteins, which is required for insulin-stimulated glucose transport. AKT regulates also the storage of glucose in the form of glycogen by phosphorylating GSK3A at 'Ser-21' and GSK3B at 'Ser-9', resulting in inhibition of its kinase activity. Phosphorylation of GSK3 isoforms by AKT is also thought to be one mechanism by which cell proliferation is driven. AKT regulates also cell survival via the phosphorylation of MAP3K5 (apoptosis signal-related kinase). Phosphorylation of 'Ser-83' decreases MAP3K5 kinase activity stimulated by oxidative stress and thereby prevents apoptosis. AKT mediates insulin-stimulated protein synthesis by phosphorylating TSC2 at 'Ser-939' and 'Thr-1462', thereby activating mTORC1 signaling and leading to both phosphorylation of 4E-BP1 and in activation of RPS6KB1. AKT is involved in the phosphorylation of members of the FOXO factors (Forkhead family of transcription factors), leading to binding of 14-3-3 proteins and cytoplasmic localization. In particular, FOXO1 is phosphorylated at 'Thr-24', 'Ser-256' and 'Ser-319'. FOXO3 and FOXO4 are phosphorylated on equivalent sites. AKT has an important role in the regulation of NF-kappa-B-dependent gene transcription and positively regulates the activity of CREB1 (cyclic AMP (cAMP)-response element binding protein). The phosphorylation of CREB1 induces the binding of accessory proteins that are necessary for the transcription of pro-survival genes such as BCL2 and MCL1. AKT phosphorylates 'Ser-454' on ATP citrate lyase (ACLY), thereby potentially regulating ACLY activity and fatty acid synthesis. Activates the 3B isoform of cyclic nucleotide phosphodiesterase (PDE3B) via phosphorylation of 'Ser-273', resulting in reduced cyclic AMP levels and inhibition of lipolysis. Phosphorylates PIKFYVE on 'Ser-318', which results in increased PI(3)P-5 activity. The Rho GTPase-activating protein DLC1 is another substrate and its phosphorylation is implicated in the regulation cell proliferation and cell growth. AKT plays a role as key modulator of the AKT-mTOR signaling pathway controlling the tempo of the process of newborn neurons integration during adult neurogenesis, including correct neuron positioning, dendritic development and synapse formation. Signals downstream of phosphatidylinositol 3-kinase (PI(3)K) to mediate the effects of various growth factors such as platelet-derived growth factor (PDGF), epidermal growth factor (EGF), insulin and insulin-like growth factor I (IGF-I). AKT mediates the antiapoptotic effects of IGF-I. Essential for the SPATA13-mediated regulation of cell migration and adhesion assembly and disassembly. May be involved in the regulation of the placental development. Phosphorylates STK4/MST1 at 'Thr-120' and 'Thr-387' leading to inhibition of its: kinase activity, nuclear translocation, autophosphorylation and ability to phosphorylate FOXO3. Phosphorylates STK3/MST2 at 'Thr-117' and 'Thr-384' leading to inhibition of its: cleavage, kinase activity, autophosphorylation at Thr-180, binding to RASSF1 and nuclear translocation. Phosphorylates SRPK2 and enhances its kinase activity towards SRSF2 and ACIN1 and promotes its nuclear translocation (By similarity). Phosphorylates RAF1 at 'Ser-259' and negatively regulates its activity. Phosphorylation of BAD stimulates its pro-apoptotic activity (By similarity). Phosphorylates KAT6A at 'Thr-369' and this phosphorylation inhibits the interaction of KAT6A with PML and negatively regulates its acetylation activity towards p53/TP53 (By similarity).

## Reactions it takes part in
RAC-alpha serine/threonine-protein kinase => RAC-alpha serine/threonine-protein kinase with phosphorylation ; catalysed by 3-phosphoinositide-dependent protein kinase 1